A KEGG organism pathway
Organism: Hungatella hathewayi (Prokaryotes > Bacteria > Clostridia > Hungatella)
Derived from the reference map by orthology, which does not show that the pathway is active here.

Reactions:
- Phylloquinone => Phylloquinol. Phylloquinone + NADH + H+ <=> Phylloquinol + NAD+ (R03816, EC 1.6.5.2). Catalysed by NAD(P)H dehydrogenase (quinone): NQ487_25110.
- Menaquinone => Menaquinol. Menaquinone + H+ + NADH <=> Menaquinol + NAD+ (R02964, EC 1.6.5.2). Catalysed by NAD(P)H dehydrogenase (quinone): NQ487_25110.

The pathway described above: Ubiquinone and other terpenoid-quinone biosynthesis - Hungatella hathewayi
KEGG pathway hhj00130
Class: Metabolism > Metabolism of cofactors and vitamins

Ubiquinone (UQ), also called coenzyme Q, and plastoquinone (PQ) are electron carriers in oxidative phosphorylation and photosynthesis, respectively. The quinoid nucleus of ubiquinone is derived from the shikimate pathway; 4-hydroxybenzoate is directly formed from chorismate in bacteria, while it can be formed from either chorismate or tyrosine in yeast. The following biosynthesis of terpenoid moiety involves reactions of prenylation, decarboxylation, and three hydroxylations alternating with three methylations. The order of these reactions are somewhat different between bacteria and yeast. Phylloquinone (vitamin K1), menaquinone (vitamin K2), and tocopherol (vitamin E) are fat-soluble vitamins. Phylloquinone is a compound present in all photosynthetic plants serving as a cofactor for photosystem I-mediated electron transport. Menaquinone is an obligatory component of the electron-transfer pathway in bacteria.
